MapMan bin: Multi-process regulation > phosphatidylinositol and inositol phosphate system > degradation > SAC phosphoinositide phosphatase activities > SAC-group-I phosphoinositide 3,5-phosphatase
Species: Allium sativum
Database: MapMan bin assignment (PLAZA 5.0)
Identifier: 27.5.2.7.1
Parent bin: Multi-process regulation > phosphatidylinositol and inositol phosphate system > degradation > SAC phosphoinositide phosphatase activities

Genes assigned to this bin (7):
- Asa2G04503
- Asa0G00883
- Asa7G01825
- Asa2G00551
- Asa8G04526
- Asa4G05639
- Asa4G04072
